A KEGG organism pathway
Organism: Bosea vaviloviae (Prokaryotes > Bacteria > Alphaproteobacteria > Allobosea)
Projected from a reference pathway through KEGG orthologs, so not all of it need apply to this organism.

[Reaction sequence 1]
1) Propanoyl-CoA => (S)-Methylmalonyl-CoA. ATP + Propanoyl-CoA + HCO3- <=> ADP + Orthophosphate + (S)-Methylmalonyl-CoA (R01859, EC 6.4.1.3). Catalysed by propionyl-CoA carboxylase alpha subunit: BHK69_22955; propionyl-CoA carboxylase beta subunit: BHK69_24165.
2) (S)-Methylmalonyl-CoA => (R)-Methylmalonyl-CoA. (R)-Methylmalonyl-CoA <=> (S)-Methylmalonyl-CoA (R02765, EC 5.1.99.1). Catalysed by methylmalonyl-CoA/ethylmalonyl-CoA epimerase: BHK69_20515.
3) (R)-Methylmalonyl-CoA <=> Succinyl-CoA (R00833, EC 5.4.99.2). Catalysed by methylmalonyl-CoA mutase: BHK69_12695, BHK69_12715.

[Reaction sequence 2 (genes listed for only part of it)]
1) Acetyl-CoA => Acetoacetyl-CoA. 2 Acetyl-CoA <=> CoA + Acetoacetyl-CoA (R00238, EC 2.3.1.9). Catalysed by acetyl-CoA C-acetyltransferase: BHK69_00800, BHK69_10665, BHK69_28715, BHK69_29015, BHK69_07420.
2) Acetoacetyl-CoA => (R)-3-Hydroxybutanoyl-CoA. (R)-3-Hydroxybutanoyl-CoA + NADP+ <=> Acetoacetyl-CoA + NADPH + H+ (R01977, EC 1.1.1.36). Catalysed by acetoacetyl-CoA reductase: BHK69_00810.
3) (R)-3-Hydroxybutanoyl-CoA => Crotonoyl-CoA. (R)-3-Hydroxybutanoyl-CoA <=> Crotonoyl-CoA + H2O (R03027, EC 4.2.1.55). Catalysed by 3-hydroxybutyryl-CoA dehydratase: BHK69_10700.
4) Crotonoyl-CoA => (2S)-Ethylmalonyl-CoA. (2S)-Ethylmalonyl-CoA + NADP+ <=> Crotonoyl-CoA + CO2 + NADPH + H+ (R09291, EC 1.3.1.85). Catalysed by crotonyl-CoA carboxylase/reductase: BHK69_16350.
5) (2S)-Ethylmalonyl-CoA <=> (2R)-Ethylmalonyl-CoA (R09979, EC 5.1.99.1). Catalysed by methylmalonyl-CoA/ethylmalonyl-CoA epimerase: BHK69_20515.
6) (2R)-Ethylmalonyl-CoA <=> (2S)-Methylsuccinyl-CoA (R09292, EC 5.4.99.63). Catalysed by ethylmalonyl-CoA mutase: BHK69_28685.
7) (2S)-Methylsuccinyl-CoA => 2-Methylfumaryl-CoA. (2S)-Methylsuccinyl-CoA + Electron-transferring flavoprotein <=> 2-Methylfumaryl-CoA + Reduced electron-transferring flavoprotein (R09293, EC 1.3.8.12). Catalysed by (2S)-methylsuccinyl-CoA dehydrogenase: BHK69_16360.
8) 2-Methylfumaryl-CoA => L-erythro-3-Methylmalyl-CoA. L-erythro-3-Methylmalyl-CoA <=> 2-Methylfumaryl-CoA + H2O (R05076, EC 4.2.1.148). Catalysed by 2-methylfumaryl-CoA hydratase: BHK69_04050.
9) L-erythro-3-Methylmalyl-CoA => Propanoyl-CoA + Glyoxylate. Propanoyl-CoA + Glyoxylate <=> L-erythro-3-Methylmalyl-CoA (R00934, EC 4.1.3.24). Catalysed by malyl-CoA/(S)-citramalyl-CoA lyase: BHK69_20015.
10) Glyoxylate <=> L-Malyl-CoA. L-Malyl-CoA <=> Acetyl-CoA + Glyoxylate (R00473, EC 4.1.3.24). Catalysed by malyl-CoA/(S)-citramalyl-CoA lyase: BHK69_20015.
11) L-Malyl-CoA => (S)-Malate. Reaction R10612. No gene is listed for this step.
12) From the product of step 9: Propanoyl-CoA => (S)-Methylmalonyl-CoA. Reaction R01859 (BHK69_22955, BHK69_24165), as in step 1 of reaction sequence 1.
13) (S)-Methylmalonyl-CoA => (R)-Methylmalonyl-CoA. Reaction R02765 (BHK69_20515), as in step 2 of reaction sequence 1.
14) (R)-Methylmalonyl-CoA => Succinyl-CoA. Reaction R00833 (BHK69_12695, BHK69_12715), as in step 3 of reaction sequence 1.

[Reaction sequence 3 (genes listed for only part of it)]
1) Acetyl-CoA + Oxaloacetate <=> Citrate. Citrate + CoA <=> Acetyl-CoA + H2O + Oxaloacetate (R00351, EC 2.3.3.1). Catalysed by citrate synthase: BHK69_10465, BHK69_10470, BHK69_20175.
2) Citrate <=> cis-Aconitate. Citrate <=> cis-Aconitate + H2O (R01325, EC 4.2.1.3). Catalysed by aconitate hydratase: BHK69_30460, BHK69_04285, BHK69_29580.
3) cis-Aconitate <=> Isocitrate. Isocitrate <=> cis-Aconitate + H2O (R01900, EC 4.2.1.3). Catalysed by aconitate hydratase: BHK69_30460, BHK69_04285, BHK69_29580.
4) Isocitrate => Glyoxylate. Reaction R00479. No gene is listed for this step.
5) Acetyl-CoA + Glyoxylate => (S)-Malate. (S)-Malate + CoA <=> Acetyl-CoA + H2O + Glyoxylate (R00472, EC 2.3.3.9). Catalysed by malate synthase: BHK69_27790. Alternatively: Reaction R00473 (BHK69_20015), as in step 10 of reaction sequence 2. Then: L-Malyl-CoA + H2O <=> (S)-Malate + CoA (R10612). No gene is listed for this reaction.
6) (S)-Malate <=> Oxaloacetate. (S)-Malate + NAD+ <=> Oxaloacetate + NADH + H+ (R00342, EC 1.1.1.37). Catalysed by malate dehydrogenase: BHK69_03170.

[Further reactions]
  2-Phosphoglycolate => Glycolate. 2-Phosphoglycolate + H2O <=> Glycolate + Orthophosphate (R01334, EC 3.1.3.18). Catalysed by phosphoglycolate phosphatase: BHK69_22970, BHK69_23515, BHK69_15540.
  Glycolate + Oxygen <=> Glyoxylate + Hydrogen peroxide (R00475, EC 1.1.3.15). Catalysed by glycolate dehydrogenase FAD-linked subunit: BHK69_12005; glycolate dehydrogenase FAD-binding subunit: BHK69_12010; glycolate dehydrogenase iron-sulfur subunit: BHK69_12015.
  Glyoxylate + L-Glutamate => 2-Oxoglutarate + Glycine. Glycine + 2-Oxoglutarate <=> Glyoxylate + L-Glutamate (R00372, EC 2.6.1.44). Catalysed by alanine-glyoxylate transaminase / serine-glyoxylate transaminase / serine-pyruvate transaminase: BHK69_22015, BHK69_16260.
  Glyoxylate => Glycine. L-Alanine + Glyoxylate <=> Pyruvate + Glycine (R00369, EC 2.6.1.44). Catalysed by alanine-glyoxylate transaminase / serine-glyoxylate transaminase / serine-pyruvate transaminase: BHK69_22015, BHK69_16260.
  Glycine => L-Serine. 5,10-Methylenetetrahydrofolate + Glycine + H2O <=> Tetrahydrofolate + L-Serine (R00945, EC 2.1.2.1). Catalysed by glycine hydroxymethyltransferase: glyA (BHK69_16895), BHK69_23565.
  L-Serine + Glyoxylate <=> Hydroxypyruvate + Glycine (R00588, EC 2.6.1.45). Catalysed by alanine-glyoxylate transaminase / serine-glyoxylate transaminase / serine-pyruvate transaminase: BHK69_22015, BHK69_16260.
  Hydroxypyruvate => D-Glycerate. D-Glycerate + NAD+ <=> Hydroxypyruvate + NADH + H+ (R01388, EC 1.1.1.26, 1.1.1.81). Catalysed by glyoxylate reductase: BHK69_07685; glyoxylate/hydroxypyruvate reductase: BHK69_17475, BHK69_08515, BHK69_06720.
  Hydroxypyruvate => D-Glycerate. D-Glycerate + NADP+ <=> Hydroxypyruvate + NADPH + H+ (R01392, EC 1.1.1.79, 1.1.1.81). Catalysed by glyoxylate/hydroxypyruvate reductase: BHK69_17475, BHK69_08515, BHK69_06720.
  Glycine => Ammonia. Glycine + Tetrahydrofolate + NAD+ <=> 5,10-Methylenetetrahydrofolate + Ammonia + CO2 + NADH + H+ (R01221, EC 1.4.1.27). Catalysed by glycine cleavage system P protein (glycine dehydrogenase) subunit 1: BHK69_11070; glycine cleavage system P protein (glycine dehydrogenase) subunit 2: BHK69_11080; dihydrolipoyl dehydrogenase: BHK69_19480, BHK69_02880, BHK69_03135; glycine cleavage system T protein (aminomethyltransferase): gcvT (BHK69_11060); glycine cleavage system H protein: BHK69_11065.
  Formate <=> CO2. Formate + NAD+ <=> H+ + CO2 + NADH (R00519, EC 1.17.1.9). Catalysed by formate dehydrogenase major subunit: BHK69_03645, BHK69_10615; formate dehydrogenase iron-sulfur subunit: BHK69_03650, BHK69_10620; formate dehydrogenase subunit delta: BHK69_03635; formate dehydrogenase subunit gamma: BHK69_03655, BHK69_10625.
  Glycolate <=> Glyoxylate. Glycolate + NADP+ <=> Glyoxylate + NADPH + H+ (R00465, EC 1.1.1.79). Catalysed by glyoxylate/hydroxypyruvate reductase: BHK69_17475, BHK69_08515, BHK69_06720.
  Glycolate => Glyoxylate. Glycolate + Acceptor <=> Glyoxylate + Reduced acceptor (R00476, EC 1.1.99.14). Catalysed by glycolate dehydrogenase FAD-linked subunit: BHK69_12005; glycolate dehydrogenase FAD-binding subunit: BHK69_12010; glycolate dehydrogenase iron-sulfur subunit: BHK69_12015.
  Glycolate <=> Glyoxylate. Glycolate + NAD+ <=> Glyoxylate + NADH + H+ (R00717, EC 1.1.1.26). Catalysed by glyoxylate reductase: BHK69_07685.
  L-Glutamate => L-Glutamine. ATP + L-Glutamate + Ammonia <=> ADP + Orthophosphate + L-Glutamine (R00253, EC 6.3.1.2). Catalysed by glutamine synthetase: BHK69_19425.
  D-Glycerate => 2-Phospho-D-glycerate. D-Glycerate + ATP <=> 2-Phospho-D-glycerate + ADP (R08572, EC 2.7.1.165). Catalysed by glycerate 2-kinase: BHK69_01305.
  Acetate => Acetyl-CoA. ATP + Acetate + CoA <=> AMP + Diphosphate + Acetyl-CoA (R00235, EC 6.2.1.1). Catalysed by acetyl-CoA synthetase: BHK69_30415, BHK69_28325, BHK69_28745, BHK69_02020, BHK69_15970.
  4-Hydroxy-2-oxoglutarate <=> Pyruvate + Glyoxylate (R00470, EC 4.1.3.42). Catalysed by 2-dehydro-3-deoxyphosphogluconate aldolase / (4S)-4-hydroxy-2-oxoglutarate aldolase: BHK69_10445.
  N-Formylderivatives => Formate. N-Formyl-L-glutamate + H2O <=> Formate + L-Glutamate (R00525, EC 3.5.1.68). Catalysed by N-formylglutamate deformylase: BHK69_10310.
  N-Formylderivatives => Formate. 10-Formyltetrahydrofolate + H2O <=> Formate + Tetrahydrofolate (R00944, EC 3.5.1.10). Catalysed by formyltetrahydrofolate deformylase: BHK69_07970, BHK69_29805.
  N-Formylderivatives => Formate. L-Formylkynurenine + H2O <=> Formate + L-Kynurenine (R01959, EC 3.5.1.9). Catalysed by arylformamidase: BHK69_12595.
  meso-Tartaric acid <=> 2-Hydroxy-3-oxosuccinate. meso-Tartaric acid + NAD+ <=> 2-Hydroxy-3-oxosuccinate + NADH + H+ (R02545, EC 1.1.1.93). Catalysed by tartrate dehydrogenase/decarboxylase / D-malate dehydrogenase: BHK69_11530, BHK69_25025.
  (R,R)-Tartaric acid <=> 2-Hydroxy-3-oxosuccinate. (R,R)-Tartaric acid + NAD+ <=> 2-Hydroxy-3-oxosuccinate + NADH + H+ (R06180, EC 1.1.1.93). Catalysed by tartrate dehydrogenase/decarboxylase / D-malate dehydrogenase: BHK69_11530, BHK69_25025.

This pathway is Glyoxylate and dicarboxylate metabolism - Bosea vaviloviae.
KEGG pathway bvv00630
Class: Metabolism > Carbohydrate metabolism

[Modules complete in this genome]
  Propanoyl-CoA metabolism, propanoyl-CoA => succinyl-CoA (M00741)
  Glycine cleavage system (M00621)
